Riboflavin biosynthesis in Hathewaya histolytica

Class: Cofactor biosynthesis. Proteins placed by automatic annotation (unreviewed entries).

Sub-pathway: 2-hydroxy-3-oxobutyl phosphate from D-ribulose 5-phosphate
Step 1 of 1: 3,4-dihydroxy-2-butanone-4-phosphate synthase (EC 4.1.99.12); GTP cyclohydrolase II (EC 3.5.4.25). Genes: ribBA (NCTC503_02607, A0A4U9S2U8)
  D-ribulose 5-phosphate = (2S)-2-hydroxy-3-oxobutyl phosphate + formate + H(+) [RHEA:18457]
  GTP + 4 H2O = 2,5-diamino-6-hydroxy-4-(5-phosphoribosylamino)-pyrimidine + formate + 2 phosphate + 3 H(+) [RHEA:23704]

Sub-pathway: 5-amino-6-(D-ribitylamino)uracil from GTP
Step 2 of 4: diaminohydroxyphosphoribosylaminopyrimidine deaminase (EC 3.5.4.26); 5-amino-6-(5-phosphoribosylamino)uracil reductase (EC 1.1.1.193). Genes: ribD (NCTC503_02609, A0A4U9RU41)
  2,5-diamino-6-hydroxy-4-(5-phosphoribosylamino)-pyrimidine + H2O + H(+) = 5-amino-6-(5-phospho-D-ribosylamino)uracil + NH4(+) [RHEA:21868]
  5-amino-6-(5-phospho-D-ribitylamino)uracil + NADP(+) = 5-amino-6-(5-phospho-D-ribosylamino)uracil + NADPH + H(+) [RHEA:17845]

Sub-pathway: riboflavin from 2-hydroxy-3-oxobutyl phosphate and 5-amino-6-(D-ribitylamino)uracil
Step 1 of 2: 6,7-dimethyl-8-ribityllumazine synthase (EC 2.5.1.78). Genes: ribH (NCTC503_02606, A0A4U9RTY0)
  (2S)-2-hydroxy-3-oxobutyl phosphate + 5-amino-6-(D-ribitylamino)uracil = 6,7-dimethyl-8-(1-D-ribityl)lumazine + phosphate + 2 H2O + H(+) [RHEA:26152]
